Pathway: Lysine degradation - Oxalobacter formigenes
KEGG pathway ofo00310
Organism: Oxalobacter formigenes (Prokaryotes > Bacteria > Betaproteobacteria > Oxalobacter)
Genes are placed on KEGG's reference pathway by orthology. The organism may not use every step.
Class: Metabolism > Amino acid metabolism

[Reactions]
- 5-Aminopentanoate <=> 5-Oxopentanoate. 5-Aminopentanoate + 2-Oxoglutarate <=> 5-Oxopentanoate + L-Glutamate (R02274, EC 2.6.1.48). Catalysed by 4-aminobutyrate aminotransferase / (S)-3-amino-2-methylpropionate transaminase / 5-aminovalerate transaminase: davT (BRW83_0694).
- 5-Oxopentanoate <=> Glutarate. 5-Oxopentanoate + NAD+ + H2O <=> Glutarate + NADH + H+ (R02401, EC 1.2.1.20). Catalysed by succinate-semialdehyde dehydrogenase / glutarate-semialdehyde dehydrogenase: gabD (BRW83_1703).
- [Dihydrolipoyllysine-residue succinyltransferase] S-glutaryldihydrolipoyllysine => Glutaryl-CoA. Glutaryl-CoA + Enzyme N6-(dihydrolipoyl)lysine <=> CoA + [Dihydrolipoyllysine-residue succinyltransferase] S-glutaryldihydrolipoyllysine (R02571, EC 2.3.1.61). Catalysed by 2-oxoglutarate dehydrogenase E2 component (dihydrolipoamide succinyltransferase): sucB (BRW83_1792).
- Enzyme N6-(dihydrolipoyl)lysine => Enzyme N6-(lipoyl)lysine. Enzyme N6-(dihydrolipoyl)lysine + NAD+ <=> Enzyme N6-(lipoyl)lysine + NADH + H+ (R07618, EC 1.8.1.4). Catalysed by dihydrolipoyl dehydrogenase: lpdA (BRW83_0482), lpd (BRW83_1791).
- 4-Trimethylammoniobutanal => 4-Trimethylammoniobutanoate. 4-Trimethylammoniobutanal + NAD+ + H2O <=> 4-Trimethylammoniobutanoate + NADH + H+ (R03283, EC 1.2.1.3). Catalysed by aldehyde dehydrogenase (NAD+): betB (BRW83_2234).
